# Cellular respiration > oxidative phosphorylation > ATP synthase complex > membrane MF0 subcomplex

Organism: Populus trichocarpa
Source: MapMan bin assignment (PLAZA 5.0)

Cellular respiration > oxidative phosphorylation > ATP synthase complex > membrane MF0 subcomplex > subunit b (3):
LOC127905536, LOC127905564, Potri.007G062422

Cellular respiration > oxidative phosphorylation > ATP synthase complex > membrane MF0 subcomplex > subunit d (2):
- LOC7457886 (ATP synthase subunit d, mitochondrial)
- LOC7489629 (ATP synthase subunit d, mitochondrial)

Cellular respiration > oxidative phosphorylation > ATP synthase complex > membrane MF0 subcomplex > subunit g (4):
- LOC7470716 (uncharacterized LOC7470716)
- LOC7470717 (uncharacterized LOC7470717)
- LOC7476646 (uncharacterized LOC7476646)
- Potri.018G055501

Cellular respiration > oxidative phosphorylation > ATP synthase complex > membrane MF0 subcomplex > subunit ATP6 (3):
Potri.010G183951, LOC127903873, LOC127903893

Identifier: 2.4.6.1
Parent bin: Cellular respiration > oxidative phosphorylation > ATP synthase complex
Child terms with annotated genes: Cellular respiration > oxidative phosphorylation > ATP synthase complex > membrane MF0 subcomplex > subunit b (3); Cellular respiration > oxidative phosphorylation > ATP synthase complex > membrane MF0 subcomplex > subunit d (2); Cellular respiration > oxidative phosphorylation > ATP synthase complex > membrane MF0 subcomplex > subunit g (4); Cellular respiration > oxidative phosphorylation > ATP synthase complex > membrane MF0 subcomplex > subunit ATP6 (3)
